Phosphatidylglycerol biosynthesis in Suicoccus acidiformans

Class: Phospholipid metabolism. Proteins placed by automatic annotation (unreviewed entries).

Sub-pathway: phosphatidylglycerol from CDP-diacylglycerol
Step 1 of 2: CDP-diacylglycerol--glycerol-3-phosphate 1-phosphatidyltransferase (EC 2.7.8.5). Genes: pgsA (CL176_07605, A0A347WLB7)
  a CDP-1,2-diacyl-sn-glycerol + sn-glycerol 3-phosphate = a 1,2-diacyl-sn-glycero-3-phospho-(1'-sn-glycero-3'-phosphate) + CMP + H(+) [RHEA:12593]
